MapMan bin: Amino acid metabolism > biosynthesis > pyruvate family > pyruvate-derived amino acids > leucine > isopropylmalate isomerase heterodimer
Species: Citrus clementina
Database: MapMan bin assignment (PLAZA 5.0)
Identifier: 4.1.3.2.5.2
Parent bin: Amino acid metabolism > biosynthesis > pyruvate family > pyruvate-derived amino acids > leucine
Child terms with annotated genes: Amino acid metabolism > biosynthesis > pyruvate family > pyruvate-derived amino acids > leucine > isopropylmalate isomerase heterodimer > large subunit (1); Amino acid metabolism > biosynthesis > pyruvate family > pyruvate-derived amino acids > leucine > isopropylmalate isomerase heterodimer > small subunit (1)

Amino acid metabolism > biosynthesis > pyruvate family > pyruvate-derived amino acids > leucine > isopropylmalate isomerase heterodimer > large subunit (1):
LOC18032792

Amino acid metabolism > biosynthesis > pyruvate family > pyruvate-derived amino acids > leucine > isopropylmalate isomerase heterodimer > small subunit (1):
LOC18045793
